Organism: Candidatus Nitrosopelagicus brevis CN25, genome GCF_000812185.1 (Nitrososphaerota); 3 of 8 orthologous groups of one pathway present.

- PdxB, 4-phosphoerythronate dehydrogenase (COG1052; EC 1.1.1.290): T478_RS05425 (WP_048106990.1, 322 aa)
- SNZ1, Pyridoxal 5'-phosphate synthase subunit PdxS (COG0214; EC 4.3.3.6): T478_RS01580 (WP_048104657.1, 322 aa)
- SNZ2, Pyridoxal 5'-phosphate synthase subunit PdxT (glutamine amidotransferase) (COG0311; EC 4.3.3.6): T478_RS01585 (WP_082008715.1, 205 aa)
Not found in this genome: dxs (COG1154), pdxA (COG1995), pdxJ (COG0854), pdxK (COG2240), pdxH (COG0259)

Pathway or system: Pyridoxal phosphate biosynthesis.
